Alginate biosynthesis in Pseudomonas fluvialis

Class: Glycan biosynthesis. Proteins placed by automatic annotation (unreviewed entries).

Member: mannuronan 5-epimerase (EC 5.1.3.37). Genes: HNP49_003510 (A0A7X0ETE7)
  [(1->4)-beta-D-mannuronosyl](n) = [alginate](n) [RHEA:45572]
Other members. Genes: HNP49_000715 (A0A7X0ET70)
